Wybutosine-tRNA(Phe) biosynthesis in Volvox reticuliferus

Class: tRNA modification. Proteins placed by automatic annotation (unreviewed entries).

Member: tRNA 4-demethylwyosine synthase (AdoMet-dependent) (EC 4.1.3.44). Genes: Vretifemale_14933 (A0A8J4CWE3)
  N(1)-methylguanosine(37) in tRNA(Phe) + pyruvate + S-adenosyl-L-methionine = 4-demethylwyosine(37) in tRNA(Phe) + 5'-deoxyadenosine + L-methionine + CO2 + H2O [RHEA:36347]
Member: tRNA(Phe) 7-[(3-amino-3-carboxypropyl)-4-demethylwyosine(37)-N(4)]-methyltransferase (EC 2.1.1.282); tRNA(Phe) (4-demethylwyosine(37)-C(7)) aminocarboxypropyltransferase (EC 2.5.1.114). Genes: Vretifemale_14908 (A0A8J4GHX4)
  4-demethyl-7-[(3S)-3-amino-3-carboxypropyl]wyosine(37) in tRNA(Phe) + S-adenosyl-L-methionine = 7-[(3S)-3-amino-3-carboxypropyl]wyosine(37) in tRNA(Phe) + S-adenosyl-L-homocysteine + H(+) [RHEA:36635]
  4-demethylwyosine(37) in tRNA(Phe) + S-adenosyl-L-methionine = 4-demethyl-7-[(3S)-3-amino-3-carboxypropyl]wyosine(37) in tRNA(Phe) + S-methyl-5'-thioadenosine + H(+) [RHEA:36355]
